# Lipid metabolism > fatty acid biosynthesis > plastidial fatty acid synthase (ptFAS) system > ketoacyl-ACP synthase (ptKAS) activities > ketoacyl-ACP synthase I

Organism: Aquilegia oxysepala
Source: MapMan bin assignment (PLAZA 5.0)

Genes assigned to this bin (2):
- Aqoxy1G01749
- Aqoxy5G04239

Identifier: 5.1.4.2.1
Parent bin: Lipid metabolism > fatty acid biosynthesis > plastidial fatty acid synthase (ptFAS) system > ketoacyl-ACP synthase (ptKAS) activities
